L-methionine biosynthesis via de novo pathway in Azoarcus indigens

Class: Amino-acid biosynthesis. Proteins placed by automatic annotation (unreviewed entries).

Sub-pathway: L-homoserine from L-aspartate
Step 1 of 3: aspartate kinase (EC 2.7.2.4). Genes: C7389_11627 (A0A4V3BLY4)
  L-aspartate + ATP = 4-phospho-L-aspartate + ADP [RHEA:23776]
Step 2 of 3: aspartate-semialdehyde dehydrogenase (EC 1.2.1.11). Genes: asd (C7389_112135, A0A4R6DVK9)
  L-aspartate 4-semialdehyde + phosphate + NADP(+) = 4-phospho-L-aspartate + NADPH + H(+) [RHEA:24284]

Sub-pathway: O-succinyl-L-homoserine from L-homoserine
Step 1 of 1: homoserine O-succinyltransferase (EC 2.3.1.46). Genes: metXS (C7389_1443, A0A4R6DF58)
  L-homoserine + succinyl-CoA = O-succinyl-L-homoserine + CoA [RHEA:22008]

Sub-pathway: L-homocysteine from O-succinyl-L-homoserine
Step 1 of 1. Genes: metZ (C7389_112123, A0A4R6DXZ4)
  O-succinyl-L-homoserine + hydrogen sulfide = L-homocysteine + succinate [RHEA:27826]

Sub-pathway: L-methionine from L-homocysteine (MetE route)
Step 1 of 1: 5-methyltetrahydropteroyltriglutamate--homocysteine S-methyltransferase (EC 2.1.1.14). Genes: metE (C7389_116108, A0A4V3BLW0)
  5-methyltetrahydropteroyltri-L-glutamate + L-homocysteine = tetrahydropteroyltri-L-glutamate + L-methionine [RHEA:21196]

Sub-pathway: L-methionine from L-homocysteine (MetH route)
Step 1 of 1: methionine synthase (EC 2.1.1.13). Genes: C7389_111159 (A0A4R6DYB3)
  (6S)-5-methyl-5,6,7,8-tetrahydrofolate + L-homocysteine = (6S)-5,6,7,8-tetrahydrofolate + L-methionine [RHEA:11172]

Not placed at a step:
Other members. Genes: C7389_101365 (A0A4R6EGP5)
